EMBL GEMs Geminocystis herdmanii PCC 6308: Glyoxylate and dicarboxylate metabolism
Organism: Geminocystis herdmanii PCC 6308
5 reactions and 7 genes.
The model file names no subsystems; reactions are grouped by the subsystem or pathway that their identifiers have in BiGG, VMH, KEGG or MetaCyc, so a group may be only a fragment of its pathway.

reaction | equation | compartment | EC | gene rule | PMID
FDH6pp: Formate Dehydrogenase (ferrocytochrome c6) (periplasm) | Formate [cytosol] + 2 Ferricytochrome c6 [periplasm] → CO2 [cytosol] + H+ [cytosol] + 2 Ferrocytochrome c6 [periplasm] | several | - | - | -
GLYCTO1: Glycolate oxidase | Glycolate + O2 → Glyoxylate + Hydrogen peroxide | cytosol | 1.1.3.15 | (WP_017292973.1 and WP_017294161.1 and WP_017295223.1) or (WP_017292973.1 and WP_017295058.1 and WP_017295223.1) | -
GLXO3r: Glyoxylate dehydrogenase | Glyoxylate + H2O + O2 → H+ + Hydrogen peroxide + Oxalate | cytosol | 1.2.3.5 | WP_017296121.1 | -
SPT_syn: Serine-glyoxilate aminotransferase | Glyoxylate + L-Serine ⇌ Glycine + Hydroxypyruvate | cytosol | 2.6.1.45 | WP_017294942.1 | -
GLYO1: Glycine oxidase | Glycine + H2O + O2 → Glyoxylate + Hydrogen peroxide + Ammonium | cytosol | 1.4.3.19, 1.4.3.3 | WP_017294821.1 | -

Genes: WP_017296121.1, WP_017292973.1, WP_017294161.1, WP_017295223.1, WP_017295058.1, WP_017294821.1, WP_017294942.1